Phenylalanine metabolism - Marinobacter salarius
KEGG pathway msr00360
Organism: Marinobacter salarius (Prokaryotes > Bacteria > other Gammaproteobacteria > Marinobacter)
The steps and any description are KEGG's general ones. This genome's genes are matched to them by orthology.
Class: Metabolism > Amino acid metabolism

Reactions
- trans-Cinnamate => cis-3-(3-Carboxyethenyl)-3,5-cyclohexadiene-1,2-diol. trans-Cinnamate + Oxygen + NADH + H+ <=> cis-3-(3-Carboxyethenyl)-3,5-cyclohexadiene-1,2-diol + NAD+ (R06783, EC 1.14.12.19). Catalysed by 3-phenylpropionate/trans-cinnamate dioxygenase ferredoxin reductase component: AU15_21460.
- 4-Hydroxy-2-oxopentanoate => Acetaldehyde. Acetaldehyde + Pyruvate <=> 4-Hydroxy-2-oxopentanoate (R00750, EC 4.1.3.39). Catalysed by 4-hydroxy 2-oxovalerate aldolase: AU15_09340, AU15_21070.
- Acetaldehyde <=> Acetyl-CoA. Acetaldehyde + CoA + NAD+ <=> Acetyl-CoA + NADH + H+ (R00228, EC 1.2.1.10). Catalysed by acetaldehyde dehydrogenase: AU15_09335.
- 5-Carboxy-2-pentenoyl-CoA => (3S)-3-Hydroxyadipyl-CoA. 5-Carboxy-2-pentenoyl-CoA + H2O <=> (3S)-3-Hydroxyadipyl-CoA (R06942, EC 4.2.1.17). Catalysed by enoyl-CoA hydratase: AU15_21970.
- Phenylpropanoate => cis-3-(Carboxy-ethyl)-3,5-cyclo-hexadiene-1,2-diol. Phenylpropanoate + Oxygen + NADH + H+ <=> cis-3-(Carboxy-ethyl)-3,5-cyclo-hexadiene-1,2-diol + NAD+ (R06782, EC 1.14.12.19). Catalysed by 3-phenylpropionate/trans-cinnamate dioxygenase ferredoxin reductase component: AU15_21460.
- Phenylpyruvate <=> L-Phenylalanine. L-Phenylalanine + 2-Oxoglutarate <=> Phenylpyruvate + L-Glutamate (R00694, EC 2.6.1.1, 2.6.1.9). Catalysed by aspartate aminotransferase: AU15_06355, AU15_02345; histidinol-phosphate aminotransferase: AU15_06310, AU15_00985.
- D-Phenylalanine => Phenylpyruvate. D-Phenylalanine + H2O + Quinone <=> Phenylpyruvate + Ammonia + Hydroquinone (R01374, EC 1.4.5.1). Catalysed by D-amino-acid dehydrogenase: AU15_01500.
- 2-Phenylacetamide => Phenylacetic acid. 2-Phenylacetamide + H2O <=> Phenylacetic acid + Ammonia (R02540, EC 3.5.1.4). Catalysed by amidase: AU15_14685, AU15_19365.
- L-Phenylalanine => 2-Phenylacetamide. L-Phenylalanine + Oxygen <=> 2-Phenylacetamide + CO2 (R00698, EC 1.11.1.21). Catalysed by catalase-peroxidase: AU15_06535.
